Nitrate reduction (assimilation) in Janibacter alkaliphilus

Class: Nitrogen metabolism. Proteins placed by automatic annotation (unreviewed entries).

Member: assimilatory sulfite reductase (ferredoxin) (EC 1.8.7.1). Genes: BJY28_001409 (A0A852X683)
  hydrogen sulfide + 6 oxidized [2Fe-2S]-[ferredoxin] + 3 H2O = sulfite + 6 reduced [2Fe-2S]-[ferredoxin] + 7 H(+) [RHEA:23132]
